EMBL GEMs Chromobacterium subtsugae PRAA4 1: genome-scale metabolic model of Chromobacterium subtsugae PRAA4 1
Built automatically with CarveMe from the RefSeq genome (Machado et al. 2018, PMID 30192979).

The model has 1879 reactions, 1306 metabolites and 960 genes. Metabolites by compartment: cytosol 848, periplasm 259, extracellular space 199.
The model file names no subsystems; reactions are grouped by the subsystem or pathway that their identifiers have in BiGG, VMH, KEGG or MetaCyc, so a group may be only a fragment of its pathway.

Subsystems (reactions, genes):
- Exchange and demand reactions: 202, 0
- Transport, Inner Membrane: 158, 98
- Cofactor and Prosthetic Group Biosynthesis: 150, 146
- Glycerophospholipid metabolism: 139, 20
- Cell Envelope Biosynthesis: 121, 56
- Nucleotide Salvage Pathway: 113, 72
- Transport, Outer Membrane Porin: 103, 5
- Transport: 76, 89
- Alternate Carbon Metabolism: 68, 66
- Membrane Lipid Metabolism: 59, 34
- Inorganic Ion Transport and Metabolism: 39, 36
- Transport, extracellular: 38, 25
- Murein Recycling: 34, 29
- Arginine and proline metabolism: 34, 37
- Lipopolysaccharide Biosynthesis / Recycling: 34, 37
- Oxidative Phosphorylation: 27, 33
- Transport, Outer Membrane: 26, 9
- PHAs Metabolism: 24, 3
- Purine and Pyrimidine Biosynthesis: 24, 22
- Tyrosine, Tryptophan, and Phenylalanine Metabolism: 22, 32
- Valine, leucine, and isoleucine metabolism: 19, 19
- Methionine Metabolism: 19, 16
- Lysine metabolism: 17, 11
- Glycolysis / Gluconeogenesis: 16, 24
- Reactions with no subsystem: 16, 17
- Histidine metabolism: 14, 17
- Threonine and Lysine Metabolism: 13, 19
- Pentose phosphate pathway: 13, 16
- Cysteine Metabolism: 12, 22
- Citric Acid Cycle: 11, 16
- Glycine and Serine Metabolism: 11, 14
- Murein Biosynthesis: 11, 8
- Pyruvate metabolism: 10, 12
- Folate Metabolism: 10, 11
- Alanine and Aspartate Metabolism: 10, 16
- Nitrogen metabolism: 10, 8
- Vitamins and Cofactor Biosynthesis: 7, 5
- Amino acids and related molecules: 7, 4
- Nucleotides and nucleic acids: 6, 2
- Aromatic Compounds Degradation, B Ketoadipate pathway: 6, 3
- Lipids: 6, 5
- Anaplerotic Reactions: 6, 7
- Tyrosine metabolism: 5, 4
- Sulfur metabolism: 5, 2
- Valine, leucine and isoleucine degradation: 5, 4
- Glutamate metabolism: 5, 7
- NAD Metabolism: 5, 3
- Methylglyoxal Metabolism: 4, 5
- 4 hydroxyphenylacetate catabolism: 4, 2
- Pyrimidine metabolism: 4, 3
- Glycine, serine, alanine, and threonine metabolism: 4, 4
- Aromatic Acid Breakdown: 3, 3
- Fatty Acid Degradation: 3, 5
- TCA cycle: 3, 2
- Aromatic Compound degradation: 3, 1
- Butanoate metabolism: 3, 4
- Nucleotides: 3, 3
- Fatty acid activation: 3, 2
- Carbohydrates and related molecules: 3, 1
- Central Metabolism: 3, 2
- Glyoxylate and dicarboxylate metabolism: 3, 3
- Propanoate metabolism: 2, 3
- Purine synthesis: 2, 1
- Amino Acid Metabolism: 2, 3
- ATP-driven transport: 2, 4
- Nucleotide Metabolism: 2, 1
- Other Amino Acid Metabolism: 2, 4
- Putative Transporters: 2, 1
- Glycine, serine and threonine metabolism: 2, 2
- Riboflavin metabolism: 2, 4
- Glyoxylate Metabolism: 2, 1
- Energy Metabolism: 2, 3
- Biomass and maintenance functions: 2, 4
- Gluconeogenesis: 2, 2
- Phenylalanine metabolism: 2, 1
- Respiration: 2, 2
- Pentose and glucuronate interconversions: 2, 1
- Benzoate degradation: 1, 1
- Urea cycle and metabolism of amino groups: 1, 1
- Aminosugars metabolism: 1, 0
- Thiamine metabolism: 1, 0
- Purine metabolism (De novo): 1, 2
- Redox Metabolism: 1, 1
- Ubiquinone Biosynthesis: 1, 1
- Alternate Carbon and Nitrogen source, Amines and Polyamines Metabolism: 1, 0
- Cellulose Metabolism: 1, 0
- Purine metabolism: 1, 1
- Methane metabolism: 1, 2
- Glycolysis: 1, 2
- Glycerolipid metabolism: 1, 1
- Calvin cycle/Pentose phosphate pathway: 1, 1
- Glutathione metabolism: 1, 3
- Terpenoid backbone biosynthesis: 1, 1
- Polyprenyl Metabolism: 1, 1
- 1 2 Propanediol Catabolism: 1, 0
- Inositol Metabolism: 1, 0
- Starch and sucrose metabolism: 1, 0
- Respiratory chain: 1, 1
- Other: 1, 0
- Nitrite metabolism: 1, 1
- ORN transport: 1, 4
- Fatty Acid Metabolism: 1, 1
- Vitamin B6 metabolism: 1, 2
- Pyridoxine Metabolism: 1, 1
- Alternate Carbon source: 1, 0
- Alanine, aspartate and glutamate metabolism: 1, 0
- Oxidoreduction of electron transfer metabolites: 1, 1
- SUCC transport: 1, 1
- Photosynthesis: 1, 0
- FUM transport: 1, 1
- Cofactor and Prosthetic Group Metabolism: 1, 3
- Tryptophan metabolism: 1, 4

Biomass reaction Biomass reaction: 0.000215957 10-Formyltetrahydrofolate + 0.497466 L-Alanine + 0.000215957 S-Adenosyl-L-methionine + 0.286451 L-Arginine + 0.233442 L-Asparagine + 0.233442 L-Aspartate + 52.4155 ATP + 0.00504062 Calcium + 0.00504062 Chloride + 0.000557809 Coenzyme A + 9.68419e-05 Co2+ + 0.129292 CTP + 0.000686609 Cu2+ + 0.0886878 L-Cysteine + 0.0253397 DATP + 0.0261638 DCTP + 0.0261638 DGTP + 0.0253397 DTTP + 0.000215957 Flavin adenine dinucleotide oxidized + 0.00650293 Fe2+ + 0.00756142 Fe3+ + 0.254849 L-Glutamine + 0.254849 L-Glutamate + 0.59329 Glycine + 0.208303 GTP + 47.0666 H2O + 0.0917461 L-Histidine + 0.281354 L-Isoleucine + 0.189029 Potassium + 0.436303 L-Leucine + 0.332324 L-Lysine + 0.148832 L-Methionine + 0.00840103 Magnesium + 0.000215957 5,10-Methylenetetrahydrofolate + 0.000669178 Mn2+ + 9.68419e-05 Menaquinol 8 + 0.00177318 Nicotinamide adenine dinucleotide + 0.000432883 Nicotinamide adenine dinucleotide phosphate + 0.179414 L-Phenylalanine + 0.214074 L-Proline + 0.000215957 Pyridoxal 5'-phosphate + 0.000215957 Riboflavin + 0.208977 L-Serine + 0.004201 Sulfate + 0.000215957 5,6,7,8-Tetrahydrofolate + 0.000215957 Thiamine diphosphate + 0.245675 L-Threonine + 0.0550478 L-Tryptophan + 0.133541 L-Tyrosine + 0.0968419 Undecaprenyl-diphospho-N-acetylmuramoyl-(N-acetylglucosamine)-L-ala-D-glu-meso-2,6-diaminopimeloyl-D-ala-D-ala + 0.139553 UTP + 0.409798 L-Valine + 0.000330231 Zinc => 52.2462 ADP + 52.2462 H+ + 52.242 Phosphate + 0.749462 Diphosphate